Endocytosis - Babesia duncani
KEGG pathway bdw04144
Organism: Babesia duncani (Eukaryotes > Protists > Alveolates > Apicomplexans)
Derived from the reference map by orthology, which does not show that the pathway is active here.
Only part of this genome's gene assignments is listed here.
Class: Cellular Processes > Transport and catabolism

Genes:
* BdWA1_003044 (94337341): heat shock 70kDa protein 1/6/8 [K03283]
* BdWA1_000948 (94335246): ADP-ribosylation factor 1/2 [K07937]
